A KEGG organism pathway
Organism: Lactococcus sp. NH2-7C (Prokaryotes > Bacteria > Bacilli > Lactococcus)
Derived from the reference map by orthology, which does not show that the pathway is active here.
Only part of this genome's gene assignments is listed here.

Reaction sequence 1:
Step 1: Pyruvate => (S)-2-Acetolactate. (S)-2-Acetolactate + CO2 <=> 2 Pyruvate (R00226, EC 2.2.1.6). Catalysed by acetolactate synthase I/III small subunit: ilvN (QJV49_00910).
Step 2: (S)-2-Acetolactate <=> 3-Hydroxy-3-methyl-2-oxobutanoic acid (R05071, EC 1.1.1.86). Catalysed by ketol-acid reductoisomerase: ilvC (QJV49_00915).
Step 3: 3-Hydroxy-3-methyl-2-oxobutanoic acid <=> (R)-2,3-Dihydroxy-3-methylbutanoate. (R)-2,3-Dihydroxy-3-methylbutanoate + NADP+ <=> 3-Hydroxy-3-methyl-2-oxobutanoic acid + NADPH + H+ (R04440, EC 1.1.1.86). Catalysed by ketol-acid reductoisomerase: ilvC.
  Alternative to steps 2-3: (S)-2-Acetolactate => (R)-2,3-Dihydroxy-3-methylbutanoate. (R)-2,3-Dihydroxy-3-methylbutanoate + NADP+ <=> (S)-2-Acetolactate + NADPH + H+ (R04439, EC 1.1.1.86). Catalysed by ketol-acid reductoisomerase: ilvC.
Step 4: (R)-2,3-Dihydroxy-3-methylbutanoate => 3-Methyl-2-oxobutanoic acid. (R)-2,3-Dihydroxy-3-methylbutanoate <=> 3-Methyl-2-oxobutanoic acid + H2O (R04441, EC 4.2.1.9). Catalysed by dihydroxy-acid dehydratase: ilvD (QJV49_00900).
Step 5: 3-Methyl-2-oxobutanoic acid => L-Valine. L-Valine + 2-Oxoglutarate <=> 3-Methyl-2-oxobutanoic acid + L-Glutamate (R01214, EC 2.6.1.42). Catalysed by branched-chain amino acid aminotransferase: QJV49_01220.
Step 6: New starting compound: 2-Oxobutanoate => (S)-2-Aceto-2-hydroxybutanoate. Pyruvate + 2-Oxobutanoate <=> (S)-2-Aceto-2-hydroxybutanoate + CO2 (R08648, EC 2.2.1.6). Catalysed by acetolactate synthase I/III small subunit: ilvN.
Step 7: (S)-2-Aceto-2-hydroxybutanoate <=> (R)-3-Hydroxy-3-methyl-2-oxopentanoate (R05069, EC 1.1.1.86). Catalysed by ketol-acid reductoisomerase: ilvC.
Step 8: (R)-3-Hydroxy-3-methyl-2-oxopentanoate <=> (R)-2,3-Dihydroxy-3-methylpentanoate. (R)-2,3-Dihydroxy-3-methylpentanoate + NADP+ <=> (R)-3-Hydroxy-3-methyl-2-oxopentanoate + NADPH + H+ (R05068, EC 1.1.1.86). Catalysed by ketol-acid reductoisomerase: ilvC.
Step 9: (R)-2,3-Dihydroxy-3-methylpentanoate => (S)-3-Methyl-2-oxopentanoic acid. (R)-2,3-Dihydroxy-3-methylpentanoate <=> (S)-3-Methyl-2-oxopentanoic acid + H2O (R05070, EC 4.2.1.9). Catalysed by dihydroxy-acid dehydratase: ilvD.
Step 10: (S)-3-Methyl-2-oxopentanoic acid => L-Isoleucine. L-Isoleucine + 2-Oxoglutarate <=> (S)-3-Methyl-2-oxopentanoic acid + L-Glutamate (R02199, EC 2.6.1.42). Catalysed by branched-chain amino acid aminotransferase: QJV49_01220.

Reaction sequence 2 (genes listed for only part of it):
Step 1: 3-Methyl-2-oxobutanoic acid + Acetyl-CoA => alpha-Isopropylmalate. Reaction R01213.
Step 2: alpha-Isopropylmalate <=> (2R,3S)-3-Isopropylmalate. alpha-Isopropylmalate <=> 2-Isopropylmaleate + H2O (R03968, EC 4.2.1.33). Catalysed by 3-isopropylmalate/(R)-2-methylmalate dehydratase large subunit: leuC (QJV49_00885); 3-isopropylmalate/(R)-2-methylmalate dehydratase small subunit: leuD (QJV49_00890). Then: (2R,3S)-3-Isopropylmalate <=> 2-Isopropylmaleate + H2O (R04001, EC 4.2.1.33). Catalysed by 3-isopropylmalate/(R)-2-methylmalate dehydratase large subunit: leuC; 3-isopropylmalate/(R)-2-methylmalate dehydratase small subunit: leuD.
Step 3: (2R,3S)-3-Isopropylmalate => 4-Methyl-2-oxopentanoate. (2R,3S)-3-Isopropylmalate + NAD+ <=> (2S)-2-Isopropyl-3-oxosuccinate + NADH + H+ (R04426, EC 1.1.1.85). Catalysed by 3-isopropylmalate dehydrogenase: leuB (QJV49_00880). Then: 4-Methyl-2-oxopentanoate + CO2 <=> (2S)-2-Isopropyl-3-oxosuccinate (R01652). Non-enzymatic.

Reaction sequence 3 (genes listed for only part of it):
Step 1: Pyruvate => (R)-2-Methylmalate. Reaction R07399.
Step 2: (R)-2-Methylmalate => 2-Methylmaleate. (R)-2-Methylmalate <=> 2-Methylmaleate + H2O (R03896, EC 4.2.1.35). Catalysed by 3-isopropylmalate/(R)-2-methylmalate dehydratase large subunit: leuC; 3-isopropylmalate/(R)-2-methylmalate dehydratase small subunit: leuD.
Step 3: 2-Methylmaleate => D-erythro-3-Methylmalate. 2-Methylmaleate + H2O <=> D-erythro-3-Methylmalate (R03898, EC 4.2.1.35). Catalysed by 3-isopropylmalate/(R)-2-methylmalate dehydratase large subunit: leuC; 3-isopropylmalate/(R)-2-methylmalate dehydratase small subunit: leuD.
Step 4: D-erythro-3-Methylmalate => 2-Oxobutanoate. 2-Oxobutanoate + CO2 + NADH + H+ <=> D-erythro-3-Methylmalate + NAD+ (R00994, EC 1.1.1.85). Catalysed by 3-isopropylmalate dehydrogenase: leuB.

Further reactions:
  L-Threonine => 2-Oxobutanoate. L-Threonine <=> 2-Oxobutanoate + Ammonia (R00996, EC 4.3.1.19). Catalysed by threonine dehydratase: ilvA (QJV49_00920).
  L-Leucine <=> 4-Methyl-2-oxopentanoate. L-Leucine + 2-Oxoglutarate <=> 4-Methyl-2-oxopentanoate + L-Glutamate (R01090, EC 2.6.1.42). Catalysed by branched-chain amino acid aminotransferase: QJV49_01220.

This pathway is Valine, leucine and isoleucine biosynthesis - Lactococcus sp. NH2-7C.
KEGG pathway lacn00290
Class: Metabolism > Amino acid metabolism

Modules complete in this genome:
  Valine/isoleucine biosynthesis, pyruvate => valine / 2-oxobutanoate => isoleucine (M00019)
  Isoleucine biosynthesis, threonine => 2-oxobutanoate => isoleucine (M00570)
  Leucine biosynthesis, 2-oxoisovalerate => 2-oxoisocaproate (M00432)
